EMBL GEMs Amycolatopsis halophila YIM 93223: Tyrosine, Tryptophan, and Phenylalanine Metabolism
Organism: Amycolatopsis halophila YIM 93223
21 reactions and 25 genes.
The model file names no subsystems; reactions are grouped by the subsystem or pathway that their identifiers have in BiGG, VMH, KEGG or MetaCyc, so a group may be only a fragment of its pathway.

- D-Erythrose 4-phosphate + H2O + Phosphoenolpyruvate → 2-Dehydro-3-deoxy-D-arabino-heptonate 7-phosphate + Phosphate in the cytosol. 3-deoxy-D-arabino-heptulosonate 7-phosphate synthetase (EC 2.5.1.54), encoded by WP_034272610.1 or WP_034272856.1 or WP_051400064.1 or WP_084037377.1.
- 2-Dehydro-3-deoxy-D-arabino-heptonate 7-phosphate → 3-Dehydroquinate + Phosphate in the cytosol. 3-dehydroquinate synthase (EC 4.2.3.4), encoded by WP_051399767.1.
- 3-Dehydroquinate → 3-Dehydroshikimate + H2O in the cytosol. 3-dehydroquinate dehydratase, irreversible (EC 4.2.1.10), encoded by WP_034270758.1.
- 3-Dehydroshikimate + H+ + Nicotinamide adenine dinucleotide phosphate - reduced ⇌ Nicotinamide adenine dinucleotide phosphate + Shikimate in the cytosol. Shikimate dehydrogenase (EC 1.1.1.282), encoded by WP_084037079.1.
- ATP + Shikimate → ADP + H+ + Shikimate 5-phosphate in the cytosol. Shikimate kinase (EC 2.7.1.71), encoded by WP_084037081.1.
- Phosphoenolpyruvate + Shikimate 5-phosphate ⇌ 5-O-(1-Carboxyvinyl)-3-phosphoshikimate + Phosphate in the cytosol. 3-phosphoshikimate 1-carboxyvinyltransferase (EC 2.5.1.19), encoded by WP_034272139.1.
- 5-O-(1-Carboxyvinyl)-3-phosphoshikimate → Chorismate + Phosphate in the cytosol. Chorismate synthase (EC 4.2.3.5), encoded by WP_034270753.1.
- Chorismate + L-Glutamine → Anthranilate + L-Glutamate + H+ + Pyruvate in the cytosol. Anthranilate synthase (EC 4.1.3.27), encoded by WP_034272978.1 or WP_034273492.1.
- Anthranilate + 5-Phospho-alpha-D-ribose 1-diphosphate → Diphosphate + N-(5-Phospho-D-ribosyl)anthranilate in the cytosol. Anthranilate phosphoribosyltransferase (EC 2.4.2.18), encoded by WP_034273057.1.
- N-(5-Phospho-D-ribosyl)anthranilate → 1-(2-Carboxyphenylamino)-1-deoxy-D-ribulose 5-phosphate in the cytosol. Phosphoribosylanthranilate isomerase (irreversible) (EC 5.3.1.24), encoded by WP_034272994.1.
- 1-(2-Carboxyphenylamino)-1-deoxy-D-ribulose 5-phosphate + H+ → C'-(3-Indolyl)-glycerol 3-phosphate + CO2 + H2O in the cytosol. Indole-3-glycerol-phosphate synthase (EC 4.1.1.48), encoded by WP_034272976.1.
- C'-(3-Indolyl)-glycerol 3-phosphate + L-Serine → Glyceraldehyde 3-phosphate + H2O + L-Tryptophan in the cytosol. Tryptophan synthase (indoleglycerol phosphate) (EC 4.2.1.20), encoded by WP_034272970.1 and WP_034272973.1.
- H2O + L-Tryptophan ⇌ Indole + Ammonium + Pyruvate in the cytosol. Tryptophanase (L-tryptophan) (EC 4.1.99.1), encoded by WP_034268591.1.
- Indole + L-Serine → H2O + L-Tryptophan in the cytosol. Tryptophan synthase (indole) (EC 4.2.1.20), encoded by WP_034271982.1 or (WP_034272970.1 and WP_034272973.1).
- C'-(3-Indolyl)-glycerol 3-phosphate → Glyceraldehyde 3-phosphate + Indole in the cytosol. Tryptophan synthase (indoleglycerol phosphate) (EC 4.2.1.20), encoded by WP_034272970.1 and WP_034272973.1.
- 2-Oxoglutarate + L-Phenylalanine ⇌ L-Glutamate + Phenylpyruvate in the cytosol. Phenylalanine transaminase (EC 2.6.1.9), encoded by WP_034267758.1 or WP_034275317.1 or WP_084037210.1.
- 2-Oxoglutarate + L-Tyrosine ⇌ 3-(4-Hydroxyphenyl)pyruvate + L-Glutamate in the cytosol. Tyrosine transaminase (EC 2.6.1.1, 2.6.1.5, 2.6.1.57), encoded by WP_034275317.1 or WP_084037210.1.
- Coenzyme A + Phenylpyruvate + Ferredoxin (oxidized form 4:2) ⇌ CO2 + H+ + Phenylacetyl-CoA + Ferredoxin (reduced form 4:2) in the cytosol. Indolepyruvate ferredoxin oxidoreductase (phenylpyvurate), no gene assigned.
- Chorismate → Prephenate in the cytosol. Chorismate mutase (EC 5.4.99.5), encoded by WP_034272610.1 or WP_034272619.1.
- Nicotinamide adenine dinucleotide + Prephenate → 3-(4-Hydroxyphenyl)pyruvate + CO2 + Nicotinamide adenine dinucleotide - reduced in the cytosol. Prephenate dehydrogenase (EC 1.3.1.12), encoded by WP_034275811.1.
- H+ + Prephenate → CO2 + H2O + Phenylpyruvate in the cytosol. Prephenate dehydratase (EC 4.2.1.91), encoded by WP_034267404.1 or WP_034272619.1.